Organism: Rhizobium sophorae. Proteins placed by automatic annotation (unreviewed entries).

Member: phosphogluconate dehydratase (EC 4.2.1.12). Genes: edd (G9X64_20780, A0A7Y3S857)
  6-phospho-D-gluconate = 2-dehydro-3-deoxy-6-phospho-D-gluconate + H2O [RHEA:17277]

Pathway: Entner-Doudoroff pathway (carbohydrate metabolism) in Rhizobium sophorae.
